EMBL GEMs Rhodovulum sulfidophilum DSM 1374: Amino acids and related molecules
Organism: Rhodovulum sulfidophilum DSM 1374
6 reactions and 4 genes.
The model file names no subsystems; reactions are grouped by the subsystem or pathway that their identifiers have in BiGG, VMH, KEGG or MetaCyc, so a group may be only a fragment of its pathway.

- (R)-2,3-Dihydroxy-3-methylpentanoate -> H2O + R 2 Oxo 3 methylpentanoate in the cytosol. Dihydroxy acid dehydratase  2 3 dihydroxy 3 methylpentanoate, encoded by A6W98_RS14810.
- H2O + L-Isoleucine + Nicotinamide adenine dinucleotide <-> H+ + Nicotinamide adenine dinucleotide - reduced + Ammonium + R 2 Oxo 3 methylpentanoate in the cytosol. Isoleucine dehydrogenase (EC 1.4.1.20, 1.4.1.9), no gene assigned.
- L-Glutamate + 3-(Imidazol-4-yl)-2-oxopropyl phosphate -> 2-Oxoglutarate + H+ + L-Histidinol phosphate in the cytosol. Histidinol phosphate transaminase (EC 2.6.1.9), encoded by hisC.
- Carbamoyl phosphate + L Ornithine <-> L-Citrulline + H+ + Phosphate in the cytosol. Ornithine carbamoyltransferase (EC 2.1.3.3), encoded by argF.
- Reduced thioredoxin + L Methionine S oxide -> H2O + L-Methionine + Oxidized thioredoxin in the cytosol. L methionine S oxide reductase  trdrd (EC 1.8.4.13, 1.8.4.14), encoded by msrA.
- Hydrogen peroxide + L-Methionine -> H2O + L Methionine S oxide in the cytosol. L methionine S oxide reductase  H2O2, encoded by msrA.

Genes: A6W98_RS14810, hisC, msrA, argF